Protoheme biosynthesis in Trichococcus patagoniensis

Class: Porphyrin-containing compound metabolism. Proteins placed by automatic annotation (unreviewed entries).

Member: coproporphyrinogen III oxidase (coproporphyrin-forming) (EC 1.3.3.15). Genes: C8U37_10168 (A0A2T5IQY5)
  coproporphyrinogen III + 3 O2 = coproporphyrin III + 3 H2O2 [RHEA:43436]
